Organism: Saezia sanguinis. Proteins placed by automatic annotation (unreviewed entries).

Sub-pathway: phosphatidylethanolamine from CDP-diacylglycerol
Step 2 of 2: phosphatidylserine decarboxylase (EC 4.1.1.65). Genes: psd (CUZ56_00118, A0A433SFX4)
  a 1,2-diacyl-sn-glycero-3-phospho-L-serine + H(+) = a 1,2-diacyl-sn-glycero-3-phosphoethanolamine + CO2 [RHEA:20828]

Pathway: phosphatidylethanolamine biosynthesis (phospholipid metabolism) in Saezia sanguinis.
